EMBL GEMs Deinococcus phoenicis 1P10ME: Glycine and Serine Metabolism
Organism: Deinococcus phoenicis 1P10ME
8 reactions and 9 genes.
The model file names no subsystems; reactions are grouped by the subsystem or pathway that their identifiers have in BiGG, VMH, KEGG or MetaCyc, so a group may be only a fragment of its pathway.

1. Alanine glyoxylate aminotransferase  irreversible, EC 2.6.1.44
   L-Alanine + Glyoxylate <=> Glycine + Pyruvate  (cytosol)
   Genes: WP_034359099.1

2. Glycine hydroxymethyltransferase, reversible, EC 2.1.2.1
   L-Serine + 5,6,7,8-Tetrahydrofolate <=> Glycine + H2O + 5,10-Methylenetetrahydrofolate  (cytosol)
   Genes: WP_034360669.1

3. Glycine C-acetyltransferase, EC 2.3.1.37
   Acetyl-CoA + Glycine <=> L-2-Amino-3-oxobutanoate + CoA  (cytosol)
   Genes: WP_034359412.1

4. Glycerate kinase, EC 2.7.1.31
   ATP + (R)-Glycerate => D-Glycerate 2-phosphate + ADP + H+  (cytosol)
   Genes: WP_034354239.1

5. Phosphoglycerate dehydrogenase, EC 1.1.1.95
   3-Phospho-D-glycerate + NAD+ => 3-Phosphohydroxypyruvate + H+ + NADH  (cytosol)
   Genes: WP_034359110.1

6. Phosphoserine transaminase, EC 2.6.1.52
   3-Phosphohydroxypyruvate + L-Glutamate => 2-Oxoglutarate + O-Phospho-L-serine  (cytosol)

7. L-serine deaminase, EC 4.3.1.19
   L-Serine => Ammonium + Pyruvate  (cytosol)
   Genes: WP_034356132.1 or (WP_034359837.1 and WP_034359840.1)

8. L-threonine dehydrogenase, EC 1.1.1.103
   NAD+ + L-Threonine => L-2-Amino-3-oxobutanoate + H+ + NADH  (cytosol)
   Genes: WP_034357328.1